Pathway: Pyrimidine metabolism - Sphingomonas piscis
KEGG pathway spii00240
Organism: Sphingomonas piscis (Prokaryotes > Bacteria > Alphaproteobacteria > Sphingomonas)
Projected from a reference pathway through KEGG orthologs, so not all of it need apply to this organism.
Class: Metabolism > Nucleotide metabolism

Pyrimidine deoxyribonucleotide biosynthesis, UDP => dTTP (module M00938, complete in this genome):
1) UDP => dUDP. dUDP + Thioredoxin disulfide + H2O <=> Thioredoxin + UDP (R02018, EC 1.17.4.1). Catalysed by ribonucleoside-diphosphate reductase alpha chain: G7077_09175; ribonucleoside-diphosphate reductase beta chain: G7077_09200.
2) dUDP <=> dUTP. ATP + dUDP <=> ADP + dUTP (R02331, EC 2.7.4.6). Catalysed by nucleoside-diphosphate kinase: ndk (G7077_13675).
3) dUTP => dUMP. dUTP + H2O <=> dUMP + Diphosphate (R02100, EC 3.6.1.23). Catalysed by dUTP diphosphatase: dut (G7077_00810).
4) dUMP => dTMP. dUMP + 5,10-Methylenetetrahydrofolate <=> Dihydrofolate + dTMP (R02101, EC 2.1.1.45). Catalysed by thymidylate synthase: G7077_10990.
5) dTMP => dTDP. ATP + dTMP <=> ADP + dTDP (R02094, EC 2.7.4.9). Catalysed by dTMP kinase: tmk (G7077_00235).
6) dTDP <=> dTTP. ATP + dTDP <=> ADP + dTTP (R02093, EC 2.7.4.6). Catalysed by nucleoside-diphosphate kinase: ndk.

Pyrimidine ribonucleotide biosynthesis, UMP => UDP/UTP,CDP/CTP (module M00052, complete in this genome):
1) UMP <=> UDP. ATP + UMP <=> ADP + UDP (R00158, EC 2.7.4.22). Catalysed by uridylate kinase: G7077_00140.
2) UDP <=> UTP. ATP + UDP <=> ADP + UTP (R00156, EC 2.7.4.6). Catalysed by nucleoside-diphosphate kinase: ndk.
3) UTP => CTP. ATP + UTP + Ammonia <=> ADP + Orthophosphate + CTP (R00571, EC 6.3.4.2). Catalysed by CTP synthase: G7077_13520. Alternatively: ATP + UTP + L-Glutamine + H2O <=> ADP + Orthophosphate + CTP + L-Glutamate (R00573, EC 6.3.4.2). Catalysed by CTP synthase: G7077_13520.
4) CTP <=> CDP. ATP + CDP <=> ADP + CTP (R00570, EC 2.7.4.6). Catalysed by nucleoside-diphosphate kinase: ndk.

Deoxyribonucleotide biosynthesis, ADP/GDP/CDP/UDP => dATP/dGTP/dCTP/dUTP (module M00053, complete in this genome):
1) ADP => dADP. dADP + Thioredoxin disulfide + H2O <=> Thioredoxin + ADP (R02017, EC 1.17.4.1). Catalysed by ribonucleoside-diphosphate reductase alpha chain: G7077_09175; ribonucleoside-diphosphate reductase beta chain: G7077_09200.
2) dADP => dATP. ATP + dADP <=> ADP + dATP (R01137, EC 2.7.4.6). Catalysed by nucleoside-diphosphate kinase: ndk.
3) New starting compound: GDP => dGDP. dGDP + Thioredoxin disulfide + H2O <=> GDP + Thioredoxin (R02019, EC 1.17.4.1). Catalysed by ribonucleoside-diphosphate reductase alpha chain: G7077_09175; ribonucleoside-diphosphate reductase beta chain: G7077_09200.
4) dGDP => dGTP. ATP + dGDP <=> ADP + dGTP (R01857, EC 2.7.4.6). Catalysed by nucleoside-diphosphate kinase: ndk.
5) New starting compound: CDP => dCDP. dCDP + Thioredoxin disulfide + H2O <=> Thioredoxin + CDP (R02024, EC 1.17.4.1). Catalysed by ribonucleoside-diphosphate reductase alpha chain: G7077_09175; ribonucleoside-diphosphate reductase beta chain: G7077_09200.
6) dCDP <=> dCTP. ATP + dCDP <=> ADP + dCTP (R02326, EC 2.7.4.6). Catalysed by nucleoside-diphosphate kinase: ndk.
7) New starting compound: UDP => dUDP. Reaction R02018 (G7077_09175, G7077_09200), as in step 1 of module M00938.
8) dUDP <=> dUTP. Reaction R02331 (ndk), as in step 2 of module M00938.

De novo pyrimidine biosynthesis, glutamine (+ PRPP) => UMP (module M00051, partly present):
1) L-Glutamine => Carbamoyl phosphate. 2 ATP + L-Glutamine + HCO3- + H2O <=> 2 ADP + Orthophosphate + L-Glutamate + Carbamoyl phosphate (R00575, EC 6.3.5.5). Catalysed by carbamoyl-phosphate synthase large subunit: carB (G7077_00575); carbamoyl-phosphate synthase small subunit: carA (G7077_00585).
2) Carbamoyl phosphate => N-Carbamoyl-L-aspartate. Carbamoyl phosphate + L-Aspartate <=> Orthophosphate + N-Carbamoyl-L-aspartate (R01397, EC 2.1.3.2). Catalysed by aspartate carbamoyltransferase catalytic subunit: G7077_12225.
3) N-Carbamoyl-L-aspartate <=> (S)-Dihydroorotate. (S)-Dihydroorotate + H2O <=> N-Carbamoyl-L-aspartate (R01993, EC 3.5.2.3). Catalysed by dihydroorotase: pyrC (G7077_07590).
4) (S)-Dihydroorotate <=> Orotate. (S)-Dihydroorotate + Quinone <=> Orotate + Hydroquinone (R01868, EC 1.3.5.2). Catalysed by dihydroorotate dehydrogenase: G7077_06120.
5) Orotate + 5-Phospho-alpha-D-ribose 1-diphosphate <=> Orotidine 5'-phosphate. Orotidine 5'-phosphate + Diphosphate <=> Orotate + 5-Phospho-alpha-D-ribose 1-diphosphate (R01870, EC 2.4.2.10). Catalysed by orotate phosphoribosyltransferase: G7077_08225.
6) Orotidine 5'-phosphate => UMP. Orotidine 5'-phosphate <=> UMP + CO2 (R00965, EC 4.1.1.23). Catalysed by orotidine-5'-phosphate decarboxylase: pyrF (G7077_09390).

Further reactions:
* UMP => Uridine. UMP + H2O <=> Uridine + Orthophosphate (R00963, EC 3.1.3.5). Catalysed by 5'-nucleotidase: G7077_00910.
* dUMP => dUDP. ATP + dUMP <=> ADP + dUDP (R02098, EC 2.7.4.9). Catalysed by dTMP kinase: tmk.
* dUMP => Deoxyuridine. dUMP + H2O <=> Deoxyuridine + Orthophosphate (R02102, EC 3.1.3.5). Catalysed by 5'-nucleotidase: G7077_00910.
* Deoxyuridine => dUMP. ATP + Deoxyuridine <=> ADP + dUMP (R02099, EC 2.7.1.21). Catalysed by thymidine kinase: G7077_04335.
* dTMP => Thymidine. dTMP + H2O <=> Thymidine + Orthophosphate (R01569, EC 3.1.3.5). Catalysed by 5'-nucleotidase: G7077_00910.
* Thymidine => dTMP. ATP + Thymidine <=> ADP + dTMP (R01567, EC 2.7.1.21). Catalysed by thymidine kinase: G7077_04335.
* dTTP => dTMP. dTTP + H2O <=> dTMP + Diphosphate (R11323, EC 3.6.1.9, 3.6.1.-). Catalysed by nucleoside triphosphate diphosphatase: mazG (G7077_00270); nucleoside triphosphate pyrophosphatase: maf (G7077_06470), maf (G7077_07140).
* UTP => UMP. UTP + H2O <=> UMP + Diphosphate (R00662, EC 3.6.1.9, 3.6.1.-). Catalysed by nucleoside triphosphate diphosphatase: mazG; nucleoside triphosphate pyrophosphatase: maf.
* CTP => CMP. CTP + H2O <=> CMP + Diphosphate (R00515, EC 3.6.1.9, 3.6.1.-). Catalysed by nucleoside triphosphate diphosphatase: mazG; nucleoside triphosphate pyrophosphatase: maf.
* CMP => Cytidine. CMP + H2O <=> Cytidine + Orthophosphate (R00511, EC 3.1.3.5). Catalysed by 5'-nucleotidase: G7077_00910.
* CMP <=> CDP. ATP + CMP <=> ADP + CDP (R00512, EC 2.7.4.25). Catalysed by CMP/dCMP kinase: G7077_03855.
* dCMP => Deoxycytidine. dCMP + H2O <=> Deoxycytidine + Orthophosphate (R01664, EC 3.1.3.5). Catalysed by 5'-nucleotidase: G7077_00910.
* dCMP <=> dCDP. ATP + dCMP <=> ADP + dCDP (R01665, EC 2.7.4.25). Catalysed by CMP/dCMP kinase: G7077_03855.
* 2'-Deoxy-5-hydroxymethylcytidine-5'-diphosphate => 2'-Deoxy-5-hydroxymethylcytidine-5'-triphosphate. 2'-Deoxy-5-hydroxymethylcytidine-5'-diphosphate + ATP <=> 2'-Deoxy-5-hydroxymethylcytidine-5'-triphosphate + ADP (R00139, EC 2.7.4.6). Catalysed by nucleoside-diphosphate kinase: ndk.
* Deoxycytidine => Deoxyuridine. Deoxycytidine + H2O <=> Deoxyuridine + Ammonia (R02485, EC 3.5.4.5). Catalysed by cytidine deaminase: cdd (G7077_00920).
* dCTP => dUTP. dCTP + H2O <=> dUTP + Ammonia (R02325, EC 3.5.4.13). Catalysed by dCTP deaminase: G7077_04135.
* Cytidine => Uridine. Cytidine + H2O <=> Uridine + Ammonia (R01878, EC 3.5.4.5). Catalysed by cytidine deaminase: cdd.

Modules complete in this genome:
* Pyrimidine ribonucleotide biosynthesis, UMP => UDP/UTP,CDP/CTP (M00052)
* Deoxyribonucleotide biosynthesis, ADP/GDP/CDP/UDP => dATP/dGTP/dCTP/dUTP (M00053)
* Pyrimidine deoxyribonucleotide biosynthesis, UDP => dTTP (M00938)
